A KEGG organism pathway
Organism: Ctenopharyngodon idella (grass carp) (Eukaryotes > Animals > Fishes > Cypriniformes)
Derived from the reference map by orthology, which does not show that the pathway is active here.

Reaction sequence 1:
(1) Acetyl-CoA + Oxaloacetate <=> Citrate. Citrate + CoA <=> Acetyl-CoA + H2O + Oxaloacetate (R00351, EC 2.3.3.1). Catalysed by citrate synthase: cs (127504453).
(2) Citrate <=> Isocitrate. Citrate <=> cis-Aconitate + H2O (R01325, EC 4.2.1.3). Catalysed by aconitate hydratase: aco1 (127515593), aco2 (127523746). Then: Isocitrate <=> cis-Aconitate + H2O (R01900, EC 4.2.1.3). Catalysed by aconitate hydratase: aco1, aco2. Alternatively: Citrate <=> Isocitrate (R01324, EC 4.2.1.3). Catalysed by aconitate hydratase: aco1, aco2.
(3) Isocitrate => 2-Oxoglutarate. Isocitrate + NADP+ <=> Oxalosuccinate + NADPH + H+ (R01899, EC 1.1.1.42). Catalysed by isocitrate dehydrogenase: idh2 (127499566), idh1 (127518453). Then: Oxalosuccinate <=> 2-Oxoglutarate + CO2 (R00268, EC 1.1.1.42). Catalysed by isocitrate dehydrogenase: idh2, idh1. Alternatively: Isocitrate + NADP+ <=> 2-Oxoglutarate + CO2 + NADPH + H+ (R00267, EC 1.1.1.42). Catalysed by isocitrate dehydrogenase: idh2, idh1. Alternatively: Isocitrate + NAD+ <=> 2-Oxoglutarate + CO2 + NADH + H+ (R00709, EC 1.1.1.41). Catalysed by isocitrate dehydrogenase (NAD+): idh3a (127506996), idh3b (127503387), idh3g (127504537), 127505512.
(4) 2-Oxoglutarate + Enzyme N6-(lipoyl)lysine => [Dihydrolipoyllysine-residue succinyltransferase] S-succinyldihydrolipoyllysine. 2-Oxoglutarate + Thiamin diphosphate <=> 3-Carboxy-1-hydroxypropyl-ThPP + CO2 (R00621, EC 1.2.4.2). Catalysed by 2-oxoglutarate dehydrogenase E1 component: ogdhb (127521734), ogdha (127517591), ogdhl (127525429). Then: 3-Carboxy-1-hydroxypropyl-ThPP + Enzyme N6-(lipoyl)lysine <=> [Dihydrolipoyllysine-residue succinyltransferase] S-succinyldihydrolipoyllysine + Thiamin diphosphate (R03316, EC 1.2.4.2). Catalysed by 2-oxoglutarate dehydrogenase E1 component: ogdhb, ogdha, ogdhl. Alternatively: 2-Oxoglutarate + Enzyme N6-(lipoyl)lysine <=> [Dihydrolipoyllysine-residue succinyltransferase] S-succinyldihydrolipoyllysine + CO2 (R01700, EC 1.2.4.2). Catalysed by 2-oxoglutarate dehydrogenase E1 component: ogdhb, ogdha, ogdhl.
(5) [Dihydrolipoyllysine-residue succinyltransferase] S-succinyldihydrolipoyllysine <=> Succinyl-CoA + Enzyme N6-(dihydrolipoyl)lysine. Succinyl-CoA + Enzyme N6-(dihydrolipoyl)lysine <=> CoA + [Dihydrolipoyllysine-residue succinyltransferase] S-succinyldihydrolipoyllysine (R02570, EC 2.3.1.61). Catalysed by 2-oxoglutarate dehydrogenase E2 component (dihydrolipoamide succinyltransferase): dlst (127498047).
(6) Enzyme N6-(dihydrolipoyl)lysine <=> Enzyme N6-(lipoyl)lysine. Enzyme N6-(dihydrolipoyl)lysine + NAD+ <=> Enzyme N6-(lipoyl)lysine + NADH + H+ (R07618, EC 1.8.1.4). Catalysed by dihydrolipoyl dehydrogenase: dldh (127507420).
(7) Succinyl-CoA <=> Succinate. GTP + Succinate + CoA <=> GDP + Orthophosphate + Succinyl-CoA (R00432, EC 6.2.1.4). Catalysed by succinyl-CoA synthetase alpha subunit: suclg1 (127514974); succinyl-CoA synthetase beta subunit: sucla2 (127514735), suclg2 (127522317). Alternatively: ITP + Succinate + CoA <=> IDP + Orthophosphate + Succinyl-CoA (R00727, EC 6.2.1.4). Catalysed by succinyl-CoA synthetase alpha subunit: suclg1; succinyl-CoA synthetase beta subunit: sucla2, suclg2.
(8) Succinate <=> Fumarate. Quinone + Succinate <=> Hydroquinone + Fumarate (R02164, EC 1.3.5.1). Catalysed by succinate dehydrogenase (ubiquinone) flavoprotein subunit: sdha (127500649); succinate dehydrogenase (ubiquinone) iron-sulfur subunit: sdhb (127521355), 127505350; succinate dehydrogenase (ubiquinone) cytochrome b560 subunit: sdhc (127495966); succinate dehydrogenase (ubiquinone) membrane anchor subunit: sdhdb (127495969), sdhda (127512567).
(9) Fumarate <=> (S)-Malate. (S)-Malate <=> Fumarate + H2O (R01082, EC 4.2.1.2). Catalysed by fumarate hydratase, class II: fh (127523204).
(10) (S)-Malate <=> Oxaloacetate. (S)-Malate + NAD+ <=> Oxaloacetate + NADH + H+ (R00342, EC 1.1.1.37). Catalysed by malate dehydrogenase: mdh1aa (127521393), mdh1ab (127498144); malate dehydrogenase: mdh2 (127521451).

Reaction sequence 2:
(1) Pyruvate + Thiamin diphosphate => 2-(alpha-Hydroxyethyl)thiamine diphosphate. Pyruvate + Thiamin diphosphate <=> 2-(alpha-Hydroxyethyl)thiamine diphosphate + CO2 (R00014, EC 1.2.4.1). Catalysed by pyruvate dehydrogenase E1 component subunit alpha: pdha1a (127512181), pdha1b (127505801); pyruvate dehydrogenase E1 component subunit beta: pdhb (127521090).
(2) 2-(alpha-Hydroxyethyl)thiamine diphosphate + Enzyme N6-(lipoyl)lysine <=> [Dihydrolipoyllysine-residue acetyltransferase] S-acetyldihydrolipoyllysine + Thiamin diphosphate (R03270, EC 1.2.4.1). Catalysed by pyruvate dehydrogenase E1 component subunit alpha: pdha1a, pdha1b; pyruvate dehydrogenase E1 component subunit beta: pdhb.
(3) [Dihydrolipoyllysine-residue acetyltransferase] S-acetyldihydrolipoyllysine <=> Acetyl-CoA + Enzyme N6-(dihydrolipoyl)lysine. Acetyl-CoA + Enzyme N6-(dihydrolipoyl)lysine <=> CoA + [Dihydrolipoyllysine-residue acetyltransferase] S-acetyldihydrolipoyllysine (R02569, EC 2.3.1.12). Catalysed by pyruvate dehydrogenase E2 component (dihydrolipoyllysine-residue acetyltransferase): dlat (127503261).
* Alternative to steps 1-3: Pyruvate => Acetyl-CoA. Pyruvate + CoA + NAD+ <=> Acetyl-CoA + CO2 + NADH + H+ (R00209, EC 1.2.1.104). Catalysed by pyruvate dehydrogenase E1 component subunit alpha: pdha1a, pdha1b; pyruvate dehydrogenase E1 component subunit beta: pdhb; dihydrolipoyl dehydrogenase: dldh; pyruvate dehydrogenase E2 component (dihydrolipoyllysine-residue acetyltransferase): dlat.
(4) Enzyme N6-(dihydrolipoyl)lysine <=> Enzyme N6-(lipoyl)lysine. Reaction R07618 (dldh), as in step 6 of reaction sequence 1.

Further reactions:
* Acetyl-CoA + Oxaloacetate <=> Citrate. ATP + Citrate + CoA <=> ADP + Orthophosphate + Acetyl-CoA + Oxaloacetate (R00352, EC 2.3.3.8). Catalysed by ATP citrate (pro-S)-lyase: aclya (127509097), aclyb (127523944).
* Oxaloacetate => Phosphoenolpyruvate. GTP + Oxaloacetate <=> GDP + Phosphoenolpyruvate + CO2 (R00431, EC 4.1.1.32). Catalysed by phosphoenolpyruvate carboxykinase (GTP): pck2 (127506370), pck1 (127514725).
* Oxaloacetate => Phosphoenolpyruvate. ITP + Oxaloacetate <=> IDP + Phosphoenolpyruvate + CO2 (R00726, EC 4.1.1.32). Catalysed by phosphoenolpyruvate carboxykinase (GTP): pck2, pck1.
* Pyruvate => Oxaloacetate. ATP + Pyruvate + HCO3- <=> ADP + Orthophosphate + Oxaloacetate (R00344, EC 6.4.1.1). Catalysed by pyruvate carboxylase: pcxb (127516207), pcxa (127504065).

Compounds on the reference map, across all species:
Pyruvate; Acetyl-CoA; 2-Oxoglutarate; Oxaloacetate; Succinate; Thiamin diphosphate; Phosphoenolpyruvate; Succinyl-CoA; Fumarate; (S)-Malate; Citrate; Isocitrate; cis-Aconitate; 2-(alpha-Hydroxyethyl)thiamine diphosphate; Oxalosuccinate; 3-Carboxy-1-hydroxypropyl-ThPP; Enzyme N6-(lipoyl)lysine; Enzyme N6-(dihydrolipoyl)lysine; [Dihydrolipoyllysine-residue succinyltransferase] S-succinyldihydrolipoyllysine; [Dihydrolipoyllysine-residue acetyltransferase] S-acetyldihydrolipoyllysine

This pathway is Citrate cycle (TCA cycle) - Ctenopharyngodon idella (grass carp).
KEGG pathway cide00020
Class: Metabolism > Carbohydrate metabolism

The citrate cycle (TCA cycle, Krebs cycle) is an important aerobic pathway for the final steps of the oxidation of carbohydrates and fatty acids. The cycle starts with acetyl-CoA, the activated form of acetate, derived from glycolysis and pyruvate oxidation for carbohydrates and from beta oxidation of fatty acids. The two-carbon acetyl group in acetyl-CoA is transferred to the four-carbon compound of oxaloacetate to form the six-carbon compound of citrate. In a series of reactions two carbons in citrate are oxidized to CO2 and the reaction pathway supplies NADH for use in the oxidative phosphorylation and other metabolic processes. The pathway also supplies important precursor metabolites including 2-oxoglutarate. At the end of the cycle the remaining four-carbon part is transformed back to oxaloacetate. According to the genome sequence data, many organisms seem to lack genes for the full cycle, but contain genes for specific segments.

Modules complete in this genome:
* Citrate cycle, first carbon oxidation, oxaloacetate => 2-oxoglutarate (M00010)
* Citrate cycle, second carbon oxidation, 2-oxoglutarate => oxaloacetate (M00011)
* Gluconeogenesis, oxaloacetate => fructose-6P (M00003)
* Citrate cycle (TCA cycle, Krebs cycle) (M00009)
* Pyruvate oxidation, pyruvate => acetyl-CoA (M00307)

Related pathways:
* Glycolysis / Gluconeogenesis; Ascorbate and aldarate metabolism; Fatty acid biosynthesis; Fatty acid elongation; Fatty acid degradation; Oxidative phosphorylation; Arginine biosynthesis; Alanine, aspartate and glutamate metabolism; Valine, leucine and isoleucine degradation; Tyrosine metabolism; D-Amino acid metabolism; Glyoxylate and dicarboxylate metabolism
